EMBL GEMs Geoalkalibacter ferrihydriticus DSM 17813: Cofactor and Prosthetic Group Biosynthesis
Organism: Geoalkalibacter ferrihydriticus DSM 17813
108 reactions and 101 genes.
The model file names no subsystems; reactions are grouped by the subsystem or pathway that their identifiers have in BiGG, VMH, KEGG or MetaCyc, so a group may be only a fragment of its pathway.

1. 4-aminobenzoate synthase, EC 4.1.3.38
   4-amino-4-deoxychorismate -> 4-Aminobenzoate + H+ + Pyruvate  (cytosol)
   Genes: WP_040095640.1

2. Dihydropteroate synthase, EC 2.5.1.15
   4-Aminobenzoate + 6-hydroxymethyl-dihydropterin pyrophosphate -> Dihydropteroate + Diphosphate  (cytosol)
   Genes: WP_052446233.1

3. Dihydrofolate synthase, EC 6.3.2.17
   ATP + Dihydropteroate + L-Glutamate -> ADP + 7,8-Dihydrofolate + H+ + Phosphate  (cytosol)
   Genes: WP_040098422.1 or WP_052446233.1

4. Dihydrofolate reductase, EC 1.5.1.3
   7,8-Dihydrofolate + H+ + NADPH <-> NADP+ + 5,6,7,8-Tetrahydrofolate  (cytosol)
   Genes: WP_052446479.1

5. 1-deoxy-D-xylulose 5-phosphate synthase, EC 2.2.1.7
   Glyceraldehyde 3-phosphate + H+ + Pyruvate -> CO2 + 1-deoxy-D-xylulose 5-phosphate  (cytosol)
   Genes: WP_040099514.1

6. 1-deoxy-D-xylulose reductoisomerase, EC 1.1.1.267
   1-deoxy-D-xylulose 5-phosphate + H+ + NADPH -> 2-C-methyl-D-erythritol 4-phosphate + NADP+  (cytosol)
   Genes: WP_040099276.1

7. 2-C-methyl-D-erythritol 4-phosphate cytidylyltransferase, EC 2.7.7.60
   2-C-methyl-D-erythritol 4-phosphate + CTP + H+ -> 4-(cytidine 5'-diphospho)-2-C-methyl-D-erythritol + Diphosphate  (cytosol)
   Genes: WP_040096164.1

8. 4-(cytidine 5'-diphospho)-2-C-methyl-D-erythritol kinase, EC 2.7.1.148
   4-(cytidine 5'-diphospho)-2-C-methyl-D-erythritol + ATP -> 2-phospho-4-(cytidine 5'-diphospho)-2-C-methyl-D-erythritol + ADP + H+  (cytosol)
   Genes: WP_040098815.1

9. 2-C-methyl-D-erythritol 2,4-cyclodiphosphate synthase, EC 4.6.1.12
   2-phospho-4-(cytidine 5'-diphospho)-2-C-methyl-D-erythritol -> 2-C-methyl-D-erythritol 2,4-cyclodiphosphate + CMP  (cytosol)
   Genes: WP_040096167.1

10. Pyridoxine 5'-phosphate synthase
   1-deoxy-D-xylulose 5-phosphate + NAD+ + O-Phospho-4-hydroxy-L-threonine -> CO2 + H+ + 2 H2O + NADH + Pyridoxine 5'-phosphate + Phosphate  (cytosol)
   Genes: WP_040096299.1 and WP_040098772.1

11. Pyridoxine 5'-phosphate oxidase, EC 1.4.3.5
   O2 + Pyridoxine 5'-phosphate -> Hydrogen peroxide + Pyridoxal 5'-phosphate  (cytosol)
   Genes: WP_040098402.1

12. D-alanine transaminase
   D-Alanine + Pyridoxal 5'-phosphate -> Pyridoxamine 5'-phosphate + Pyruvate  (cytosol)

13. Pyridoxamine 5'-phosphate oxidase, EC 1.4.3.5
   H2O + O2 + Pyridoxamine 5'-phosphate -> Hydrogen peroxide + Ammonium + Pyridoxal 5'-phosphate  (cytosol)
   Genes: WP_040098402.1

14. Thiazole phosphate synthesis
   ATP + L-Cysteine + 1-deoxy-D-xylulose 5-phosphate + L-Tyrosine -> 4-Methyl-5-(2-phosphoethyl)-thiazole + L-Alanine + AMP + CO2 + H+ + H2O + Diphosphate + 4-Hydroxy-benzyl alcohol  (cytosol)
   Genes: WP_040100927.1 or (WP_040095584.1 and WP_040100925.1)

15. Thiamine-phosphate diphosphorylase, EC 2.5.1.3
   2-Methyl-4-amino-5-hydroxymethylpyrimidine diphosphate + 4-Methyl-5-(2-phosphoethyl)-thiazole + H+ -> Diphosphate + Thiamin monophosphate  (cytosol)
   Genes: WP_052445962.1

16. Thiamine-phosphate kinase, EC 2.7.4.16
   ATP + Thiamin monophosphate -> ADP + Thiamine diphosphate  (cytosol)
   Genes: WP_040096215.1 or WP_052445856.1

17. S-adenosylmethione:2-demethylmenaquinone methyltransferase
   2-Demethylmenaquinone 8 + S-Adenosyl-L-methionine -> S-Adenosyl-L-homocysteine + H+ + Menaquinone 8  (cytosol)
   Genes: WP_040100226.1 or WP_052445911.1

18. L-aspartate oxidase
   L-Aspartate + Menaquinone 8 -> H+ + Iminoaspartate + Menaquinol 8  (cytosol)
   Genes: WP_040095064.1

19. Quinolinate synthase, EC 2.5.1.72
   Dihydroxyacetone phosphate + Iminoaspartate -> 2 H2O + Phosphate + Quinolinate  (cytosol)
   Genes: WP_082047826.1

20. Nicotinate-nucleotide diphosphorylase (carboxylating), EC 2.4.2.19
   2 H+ + 5-Phospho-alpha-D-ribose 1-diphosphate + Quinolinate -> CO2 + Nicotinate D-ribonucleotide + Diphosphate  (cytosol)
   Genes: WP_040098873.1

21. 4-amino-2-methyl-5-phosphomethylpyrimidine synthetase
   5-amino-1-(5-phospho-D-ribosyl)imidazole + H2O + NAD+ -> 4-Amino-2-methyl-5-phosphomethylpyrimidine + 2 Formate + 3 H+ + NADH  (cytosol)
   Genes: WP_040096489.1

22. Phosphomethylpyrimidine kinase, EC 2.7.4.7
   4-Amino-2-methyl-5-phosphomethylpyrimidine + ATP -> 2-Methyl-4-amino-5-hydroxymethylpyrimidine diphosphate + ADP  (cytosol)
   Genes: WP_052445962.1

23. Aspartate 1-decarboxylase, EC 4.1.1.15
   L-Aspartate + H+ -> Beta-Alanine + CO2  (cytosol)
   Genes: WP_040100607.1

24. Pantothenate synthase, EC 6.3.2.1
   Beta-Alanine + ATP + (R)-Pantoate -> AMP + H+ + (R)-Pantothenate + Diphosphate  (cytosol)
   Genes: WP_040100606.1

25. Pantothenate kinase, EC 2.7.1.33
   ATP + (R)-Pantothenate -> D-4'-Phosphopantothenate + ADP + H+  (cytosol)
   Genes: WP_040098877.1

26. L-aspartate oxidase
   L-Aspartate + Ubiquinone-8 -> H+ + Iminoaspartate + Ubiquinol-8  (cytosol)
   Genes: WP_040095064.1

27. L-aspartate oxidase, EC 1.5.99
   L-Aspartate + Fumarate -> H+ + Iminoaspartate + Succinate  (cytosol)
   Genes: WP_040095064.1

28. L-aspartate oxidase, EC 1.4.3.16
   L-Aspartate + O2 -> H+ + Hydrogen peroxide + Iminoaspartate  (cytosol)
   Genes: WP_040095064.1

29. Biotin synthase, EC 2.8.1.6
   Dethiobiotin + 2 Sulfur <-> Biotin + Hydrogen sulfide  (cytosol)

30. Cyclic pyranopterin monophosphate synthase, EC 4.1.99.18
   GTP + H2O -> Cyclic pyranopterin monophosphate + Diphosphate  (cytosol)
   Genes: WP_040096918.1 and WP_052445876.1

31. Molybdopterin synthase
   Cyclic pyranopterin monophosphate + Cu2+ + 2 MoaD Protein with thiocarboxylate -> 5 H+ + 2 MoaD Protein with carboxylate + Molybdopterin  (cytosol)
   Genes: WP_040098884.1 and WP_040101301.1

32. Molybdopterin synthase sulfurylase
   ATP + H+ + MoaD Protein with carboxylate -> MoaD Protein with bound AMP + Diphosphate  (cytosol)
   Genes: WP_040096264.1 or WP_040101300.1

33. MoaD sulfuration (nadh, assumed)
   IscS with bound sulfur + MoaD Protein with bound AMP + NADH -> AMP + IscS sulfur acceptor protein + MoaD Protein with thiocarboxylate + NAD+  (cytosol)
   Genes: WP_040101301.1 and WP_074669524.1

34. ISC Cysteine desulfuration
   L-Cysteine + IscS sulfur acceptor protein -> L-Alanine + IscS with bound sulfur  (cytosol)
   Genes: WP_040095000.1 or WP_074669524.1

35. ISC [2Fe-2S] regeneration
   [2Fe-1S] desulfurated iron-sulfur cluster + IscS with bound sulfur + IscU scaffold protein -> 4 H+ + IscS sulfur acceptor protein + IscU with bound [2Fe-2S] cluster  (cytosol)
   Genes: (WP_040095000.1 and WP_040099379.1) or (WP_040099379.1 and WP_074669524.1)

36. ISC [2Fe-2S] Synthesis II
   FADH2 + 2 Fe2+ + 2 IscS with bound sulfur + IscU with bound [2Fe-2S] cluster -> FAD + 6 H+ + 2 IscS sulfur acceptor protein + IscU with two bound [2Fe-2S] clusters  (cytosol)
   Genes: WP_040099379.1 and WP_074669524.1

37. ISC [4Fe-4S] Reduction
   FADH2 + 2 H+ + IscU with two bound [2Fe-2S] clusters -> FAD + IscU with bound [4Fe-4S] cluster  (cytosol)
   Genes: WP_040099379.1 or (WP_040099379.1 and WP_074669524.1)

38. ISC [4Fe-4S] Transfer
   4 H+ + IscU with bound [4Fe-4S] cluster -> [4Fe-4S] iron-sulfur cluster + IscU scaffold protein  (cytosol)
   Genes: WP_040099379.1 and WP_074669524.1

39. Iron-sulfur cluster damage (peroxide, spontaneous)
   2 [4Fe-4S] iron-sulfur cluster + 2 H+ + Hydrogen peroxide -> 2 [3Fe-4S] damaged iron-sulfur cluster + 2 Fe3+ + 2 H2O  (cytosol)
   Genes: none (spontaneous)

40. Iron-sulfur cluster repair
   [3Fe-4S] damaged iron-sulfur cluster + Fe2+ -> [4Fe-4S] iron-sulfur cluster  (cytosol)
   Genes: WP_040095139.1

41. Lipoate synthase
   [4Fe-4S] iron-sulfur cluster + 2 S-Adenosyl-L-methionine + H+ + NAD+ + Octanoate (protein bound) -> [2Fe-2S] iron-sulfur cluster + 2 5'-Deoxyadenosine + 2 Fe2+ + Lipoate (protein bound) + 2 L-Methionine + NADH  (cytosol)
   Genes: WP_040100332.1

42. Biotin synthase
   [2Fe-2S] iron-sulfur cluster + S-Adenosyl-L-methionine + Dethiobiotin -> [2Fe-1S] desulfurated iron-sulfur cluster + Biotin + 5'-Deoxyadenosine + H+ + L-Methionine  (cytosol)
   Genes: WP_040095475.1

43. 5'-deoxyadenosine nuclosidase
   5'-Deoxyadenosine + H2O -> 5'-deoxyribose + Adenine  (cytosol)

44. Ferrochelatase, EC 4.99.1.1
   Fe2+ + Protoporphyrin -> 2 H+ + Protoheme  (cytosol)
   Genes: WP_040099678.1

45. Heme O synthase, EC 2.5.1.-
   Farnesyl diphosphate + H2O + Protoheme -> Heme O + Diphosphate  (cytosol)
   Genes: WP_082047971.1

46. Sirohydrochlorin ferrochelatase, EC 4.99.1.4
   Fe2+ + Sirohydrochlorin -> 3 H+ + Siroheme  (cytosol)
   Genes: WP_052446476.1

47. ISC [2Fe-2S] Transfer
   4 H+ + IscU with bound [2Fe-2S] cluster -> [2Fe-2S] iron-sulfur cluster + IscU scaffold protein  (cytosol)
   Genes: WP_040099379.1 and WP_074669524.1

48. Molybdopterin adenylyltransferase, EC 2.7.7.75
   ATP + H+ + Molybdopterin -> Adenylated molybdopterin + Diphosphate  (cytosol)
   Genes: WP_052446242.1

49. Bis-molybdenum cofactor synthase
   Molybdenum cofactor + Adenylated molybdopterin -> AMP + Bis-molybdenum cofactor + Cu2+  (cytosol)
   Genes: WP_040095844.1 or WP_040097082.1

50. Bis-molybdopterin guanine dinucleotide synthase (single GDP)
   Bis-molybdenum cofactor + GTP + H+ -> Bis-molybdopterin mono-guanine dinucleotide + Diphosphate  (cytosol)
   Genes: WP_040101113.1 or WP_052446002.1

51. Bis-molybdopterin guanine dinucleotide synthase
   Bis-molybdopterin mono-guanine dinucleotide + GTP + H+ -> Bis-molybdopterin guanine dinucleotide + Diphosphate  (cytosol)
   Genes: WP_040101113.1 or WP_052446002.1

52. Molybdenum cofactor synthase
   2 H+ + Molybdate + Adenylated molybdopterin -> AMP + Cu2+ + H2O + Molybdenum cofactor  (cytosol)
   Genes: WP_040095844.1 or WP_040097082.1

53. Molybdopterin guanine dinucleotide synthase
   GTP + H+ + Molybdenum cofactor -> Molybdopterin guanine dinucleotide + Diphosphate  (cytosol)
   Genes: WP_040101113.1 or WP_052446002.1

54. 3,4-Dihydroxy-2-butanone-4-phosphate synthase, EC 4.1.99.12
   D-Ribulose 5-phosphate -> 3,4-dihydroxy-2-butanone 4-phosphate + Formate + H+  (cytosol)
   Genes: WP_040095340.1

55. Riboflavin synthase, EC 2.5.1.78
   4-(1-D-Ribitylamino)-5-aminouracil + 3,4-dihydroxy-2-butanone 4-phosphate -> 6,7-Dimethyl-8-(1-D-ribityl)lumazine + 2 H2O + Phosphate  (cytosol)
   Genes: WP_040095342.1 or (WP_040095337.1 and WP_040095342.1)

56. Riboflavin synthase, EC 2.5.1.9
   2 6,7-Dimethyl-8-(1-D-ribityl)lumazine -> 4-(1-D-Ribitylamino)-5-aminouracil + Riboflavin  (cytosol)
   Genes: WP_040095337.1 and WP_040095342.1

57. Riboflavin kinase, EC 2.7.1.26
   ATP + Riboflavin -> ADP + FMN + H+  (cytosol)
   Genes: WP_040098012.1

58. FMN adenylyltransferase, EC 2.7.7.2
   ATP + FMN + H+ -> FAD + Diphosphate  (cytosol)
   Genes: WP_040098012.1

59. 1-hydroxy-2-methyl-2-(E)-butenyl 4-diphosphate reductase (dmpp), EC 1.17.1.2
   H+ + 1-hydroxy-2-methyl-2-(E)-butenyl 4-diphosphate + NADH -> Dimethylallyl diphosphate + H2O + NAD+  (cytosol)
   Genes: WP_040099334.1 or WP_040099597.1

60. Dimethylallyltranstransferase, EC 2.5.1.1
   Dimethylallyl diphosphate + Isopentenyl diphosphate -> Geranyl diphosphate + Diphosphate  (cytosol)
   Genes: WP_040098202.1 or WP_040098990.1

61. Geranyltranstransferase, EC 2.5.1.10
   Geranyl diphosphate + Isopentenyl diphosphate -> Farnesyl diphosphate + Diphosphate  (cytosol)
   Genes: WP_040098202.1 or WP_040098990.1

62. Octaprenyl pyrophosphate synthase, EC 2.5.1.90
   Farnesyl diphosphate + 5 Isopentenyl diphosphate -> All-trans-Octaprenyl diphosphate + 5 Diphosphate  (cytosol)
   Genes: WP_040098202.1

63. 1,4-dihydroxy-2-naphthoate octaprenyltransferase, EC 2.5.1.74
   1,4-Dihydroxy-2-naphthoate + H+ + All-trans-Octaprenyl diphosphate -> 2-Demethylmenaquinol 8 + CO2 + Diphosphate  (cytosol)
   Genes: WP_040095800.1 and WP_040095802.1

64. S-adenosylmethione:2-demthylmenaquinole methyltransferase (menaquinone 8), EC 2.1.1.163
   2-Demethylmenaquinol 8 + S-Adenosyl-L-methionine -> S-Adenosyl-L-homocysteine + H+ + Menaquinol 8  (cytosol)
   Genes: WP_040098321.1 or WP_040098845.1 or WP_040100226.1 or WP_052445911.1

65. Undecaprenyl diphosphate synthase, EC 2.5.1, 2.5.1.31, 2.5.1.
   Farnesyl diphosphate + 8 Isopentenyl diphosphate -> 8 Diphosphate + Undecaprenyl diphosphate  (cytosol)
   Genes: WP_040099272.1

66. Erythrose 4-phosphate dehydrogenase, EC 1.2.1.72
   D-Erythrose 4-phosphate + H2O + NAD+ <-> 4-Phospho-D-erythronate + 2 H+ + NADH  (cytosol)
   Genes: WP_040101129.1

67. Erythronate 4-phosphate (4per) dehydrogenase, EC 1.1.1.290
   4-Phospho-D-erythronate + NAD+ <-> H+ + NADH + 2-Oxo-3-hydroxy-4-phosphobutanoate  (cytosol)
   Genes: WP_040096000.1

68. O-Phospho-4-hydroxy-L-threonine:2-oxoglutarate aminotransferase, EC 2.6.1.52
   L-Glutamate + 2-Oxo-3-hydroxy-4-phosphobutanoate <-> 2-Oxoglutarate + O-Phospho-4-hydroxy-L-threonine  (cytosol)
   Genes: WP_040095617.1

69. GDP diphosphokinase, EC 2.7.6.5
   ATP + GDP -> AMP + H+ + Guanosine 3',5'-bis(diphosphate)  (cytosol)
   Genes: WP_040097694.1 or WP_052446082.1

70. Guanosine-3',5'-bis(diphosphate) 3'-diphosphatase, EC 3.1.7.2
   H2O + Guanosine 3',5'-bis(diphosphate) -> GDP + Diphosphate  (cytosol)
   Genes: WP_052446082.1 or WP_082047749.1

71. Glutathione oxidoreductase, EC 1.8.1.7
   Oxidized glutathione + H+ + NADPH <-> 2 Reduced glutathione + NADP+  (cytosol)

72. GTP cyclohydrolase I, EC 3.5.4.16
   GTP + H2O -> 2-Amino-4-hydroxy-6-(erythro-1,2,3-trihydroxypropyl)dihydropteridine triphosphate + Formate + H+  (cytosol)
   Genes: WP_040095905.1

73. Dihydroneopterin triphosphate pyrophosphatase, EC 3.6.1.67
   2-Amino-4-hydroxy-6-(erythro-1,2,3-trihydroxypropyl)dihydropteridine triphosphate + H2O -> Dihydroneopterin monophosphate + H+ + Diphosphate  (cytosol)
   Genes: WP_040095059.1 or WP_040098666.1 or WP_040099840.1 or WP_040099897.1 or WP_040100119.1

74. Dihydroneopterin monophosphate dephosphorylase, EC 3.6.1.-
   Dihydroneopterin monophosphate + H2O -> Dihydroneopterin + Phosphate  (cytosol)
   Genes: WP_040098666.1 or WP_040098907.1 or WP_040099897.1

75. Dihydroneopterin aldolase reversible, EC 4.1.2.25
   Dihydroneopterin <-> 6-hydroxymethyl dihydropterin + Glycolaldehyde  (cytosol)
   Genes: WP_040100804.1

76. 6-hydroxymethyl-dihydropterin pyrophosphokinase, EC 2.7.6.3
   6-hydroxymethyl dihydropterin + ATP -> 6-hydroxymethyl-dihydropterin pyrophosphate + AMP + H+  (cytosol)
   Genes: WP_040100807.1

77. GTP cyclohydrolase II (25drapp), EC 3.5.4.25
   GTP + 3 H2O -> 2,5-Diamino-6-(ribosylamino)-4-(3H)-pyrimidinone 5'-phosphate + Formate + 2 H+ + Diphosphate  (cytosol)
   Genes: WP_040095340.1

78. Diaminohydroxyphosphoribosylaminopryrimidine deaminase (25drapp), EC 3.5.4.26
   2,5-Diamino-6-(ribosylamino)-4-(3H)-pyrimidinone 5'-phosphate + H+ + H2O -> 5-Amino-6-(5'-phosphoribosylamino)uracil + Ammonium  (cytosol)
   Genes: WP_040095335.1

79. 5-amino-6-(5-phosphoribosylamino)uracil reductase, EC 1.1.1.193
   5-Amino-6-(5'-phosphoribosylamino)uracil + H+ + NADPH -> 5-Amino-6-(5'-phosphoribitylamino)uracil + NADP+  (cytosol)
   Genes: WP_040095335.1

80. Pyrimidine phosphatase, EC 3.1.3.-
   5-Amino-6-(5'-phosphoribitylamino)uracil + H2O -> 4-(1-D-Ribitylamino)-5-aminouracil + Phosphate  (cytosol)

81. GTP diphosphokinase, EC 2.7.6.5
   ATP + GTP -> AMP + Guanosine 3'-diphosphate 5'-triphosphate + H+  (cytosol)
   Genes: WP_040096353.1 or WP_040097694.1 or WP_052446082.1

82. Guanosine 3'-diphosphate 5'-triphosphate 3'-diphosphatase, EC 3.1.7.2
   Guanosine 3'-diphosphate 5'-triphosphate + H2O -> GTP + Diphosphate  (cytosol)
   Genes: WP_052446082.1 or WP_082047749.1

83. Hydroxymethylpyrimidine kinase (ATP), EC 2.7.1.49
   4-Amino-5-hydroxymethyl-2-methylpyrimidine + ATP -> 4-Amino-2-methyl-5-phosphomethylpyrimidine + ADP + H+  (cytosol)
   Genes: WP_052445962.1

84. 1-hydroxy-2-methyl-2-(E)-butenyl 4-diphosphate reductase (ipdp), EC 1.17.1.2
   H+ + 1-hydroxy-2-methyl-2-(E)-butenyl 4-diphosphate + NADH -> H2O + Isopentenyl diphosphate + NAD+  (cytosol)
   Genes: WP_040099334.1 or WP_040099597.1

85. Lipoyl(octanoyl) transferase
   H+ + Octanoyl-ACP (n-C8:0ACP) -> Acyl carrier protein + Octanoate (protein bound)  (cytosol)
   Genes: WP_052446427.1

86. 3-methyl-2-oxobutanoate hydroxymethyltransferase, EC 2.1.2.11
   3-Methyl-2-oxobutanoate + H2O + 5,10-Methylenetetrahydrofolate -> 2-Dehydropantoate + 5,6,7,8-Tetrahydrofolate  (cytosol)
   Genes: WP_040100605.1

87. 2-dehydropantoate 2-reductase, EC 1.1.1.169
   2-Dehydropantoate + H+ + NADPH -> NADP+ + (R)-Pantoate  (cytosol)
   Genes: WP_040096160.1

88. NAD diphosphatase, EC 3.6.1.9
   H2O + NAD+ -> AMP + 2 H+ + NMN  (cytosol)
   Genes: WP_040096542.1 or WP_040096605.1 or WP_082048076.1

89. NAD kinase, EC 2.7.1.23
   ATP + NAD+ -> ADP + H+ + NADP+  (cytosol)
   Genes: WP_040097824.1

90. NAD synthase (nh3), EC 6.3.1.5
   ATP + Deamino-NAD+ + Ammonium -> AMP + H+ + NAD+ + Diphosphate  (cytosol)
   Genes: WP_040096537.1

91. Nicotinamidase, EC 3.5.1.19
   H2O + Nicotinamide -> Nicotinate + Ammonium  (cytosol)
   Genes: WP_040095057.1

92. Nicotinic acid mononucleotide pyrophosphorylase, EC 6.3.4.21
   ATP + H2O + Nicotinate + 5-Phospho-alpha-D-ribose 1-diphosphate -> ADP + Nicotinate D-ribonucleotide + Phosphate + Diphosphate  (cytosol)
   Genes: WP_040097013.1

93. Octanoate non-lipoylated apo domain ligase
   ATP + H+ + Octanoate (n-C8:0) -> AMP + Octanoate (protein bound) + Diphosphate  (cytosol)
   Genes: WP_040097961.1

94. Phosphopantothenoylcysteine decarboxylase, EC 4.1.1.36
   N-((R)-4-Phosphopantothenoyl)-L-cysteine + H+ -> CO2 + Pantetheine 4'-phosphate  (cytosol)
   Genes: WP_040098641.1

95. Pantetheine-phosphate adenylyltransferase, EC 2.7.7.3
   ATP + H+ + Pantetheine 4'-phosphate -> Dephospho-CoA + Diphosphate  (cytosol)
   Genes: WP_040095387.1

96. Dephospho-CoA kinase, EC 2.7.1.24
   ATP + Dephospho-CoA -> ADP + CoA + H+  (cytosol)
   Genes: WP_052446320.1

97. Oxygen Independent coproporphyrinogen-III oxidase, EC 1.3.99.22
   2 S-Adenosyl-L-methionine + Coproporphyrinogen III -> 2 CO2 + 2 5'-Deoxyadenosine + 2 L-Methionine + Protoporphyrinogen IX  (cytosol)
   Genes: WP_040100208.1

98. Protoporphyrinogen oxidase (aerobic), EC 1.3.3.4
   1.5 O2 + Protoporphyrinogen IX -> 3 H2O + Protoporphyrin  (cytosol)
   Genes: WP_040099090.1 or WP_040100271.1

99. Protoporphyrinogen oxidase (anaerobic), EC 1.3.3.4
   3 Fumarate + Protoporphyrinogen IX -> Protoporphyrin + 3 Succinate  (cytosol)
   Genes: WP_040099090.1

100. Glutamate-1-semialdehyde aminotransferase, EC 5.4.3.8
   L-Glutamate 1-semialdehyde <-> 5-Amino-4-oxopentanoate  (cytosol)
   Genes: WP_040095861.1

101. Porphobilinogen synthase, EC 4.2.1.24
   2 5-Amino-4-oxopentanoate -> H+ + 2 H2O + Porphobilinogen  (cytosol)
   Genes: WP_040100760.1

102. Hydroxymethylbilane synthase, EC 4.3.1.8
   H2O + 4 Porphobilinogen -> Hydroxymethylbilane + 4 Ammonium  (cytosol)
   Genes: WP_040100763.1

103. Uroporphyrinogen-III synthase, EC 4.2.1.75
   Hydroxymethylbilane -> H2O + Uroporphyrinogen III  (cytosol)
   Genes: WP_040100761.1

104. Uroporphyrinogen methyltransferase, EC 2.1.1.107
   2 S-Adenosyl-L-methionine + Uroporphyrinogen III -> 2 S-Adenosyl-L-homocysteine + Dihydrosirohydrochlorin + H+  (cytosol)
   Genes: WP_040100761.1

105. Sirohydrochlorin dehydrogenase (NAD), EC 1.3.1.76
   Dihydrosirohydrochlorin + NAD+ -> H+ + NADH + Sirohydrochlorin  (cytosol)
   Genes: WP_052446476.1

106. Uroporphyrinogen decarboxylase (uroporphyrinogen III), EC 4.1.1.37
   4 H+ + Uroporphyrinogen III -> 4 CO2 + Coproporphyrinogen III  (cytosol)
   Genes: WP_040099680.1

107. Glutamyl-tRNA reductase, EC 1.2.1.70
   L-Glutamyl-tRNA(Glu) + H+ + NADPH -> L-Glutamate 1-semialdehyde + NADP+ + TRNA (Glu)  (cytosol)
   Genes: WP_040100765.1

108. Glutamyl-tRNA synthetase, EC 6.1.1.24
   ATP + L-Glutamate + TRNA (Glu) -> AMP + L-Glutamyl-tRNA(Glu) + Diphosphate  (cytosol)
   Genes: WP_040097645.1

Genes: WP_040095640.1, WP_040098321.1, WP_040098845.1, WP_040100226.1, WP_052445911.1, WP_040096489.1, WP_040095335.1, WP_040100607.1, WP_040095064.1, WP_040095844.1, WP_040097082.1, WP_040101113.1, WP_052446002.1, WP_040095475.1, WP_040098815.1, WP_040096918.1, WP_052445876.1, WP_040100208.1, WP_040095340.1, WP_052446479.1, WP_040098422.1, WP_052446233.1, WP_040095800.1, WP_040095802.1, WP_040100804.1, WP_040098202.1, WP_040098990.1, WP_040099334.1, WP_040099597.1, WP_040098666.1, WP_040098907.1, WP_040099897.1, WP_040095059.1, WP_040099840.1, WP_040100119.1, WP_052446320.1, WP_040096160.1, WP_040099276.1, WP_040099514.1, WP_040101129.1, WP_040099678.1, WP_040095139.1, WP_040098012.1, WP_040095861.1, WP_040097694.1, WP_052446082.1, WP_082047749.1, WP_040100765.1, WP_040097645.1, WP_040095905.1, WP_040096353.1, WP_082047971.1, WP_040100763.1, WP_052445962.1, WP_040100807.1, WP_040095000.1, WP_040099379.1, WP_074669524.1, WP_052446427.1, WP_040100332.1, WP_040096167.1, WP_040096164.1, WP_040101301.1, WP_040100605.1, WP_052446242.1, WP_040098884.1, WP_040096264.1, WP_040101300.1, WP_040096542.1, WP_040096605.1, WP_082048076.1, WP_040097824.1, WP_040096537.1, WP_040097013.1, WP_040095057.1, WP_040098873.1, WP_040097961.1, WP_040095617.1, WP_040100606.1, WP_040098402.1, WP_040096299.1, WP_040098772.1, WP_040096000.1, WP_040098877.1, WP_040100760.1, WP_040098641.1, WP_040099090.1, WP_040100271.1, WP_040095387.1, WP_082047826.1, WP_040095342.1, WP_040095337.1, WP_052446476.1, WP_040100927.1, WP_040095584.1, WP_040100925.1, WP_040096215.1, WP_052445856.1, WP_040099272.1, WP_040100761.1, WP_040099680.1